Organism: Caloenas nicobarica. Proteins placed by automatic annotation (unreviewed entries).

Sub-pathway: acetoacetate and fumarate from L-phenylalanine
Step 1 of 6: phenylalanine 4-monooxygenase (EC 1.14.16.1). Genes: Pah (CALNIC_R04111, A0A7K6SNB0)
  (6R)-L-erythro-5,6,7,8-tetrahydrobiopterin + L-phenylalanine + O2 = (4aS,6R)-4a-hydroxy-L-erythro-5,6,7,8-tetrahydrobiopterin + L-tyrosine [RHEA:20273]
Step 2 of 6: tyrosine transaminase (EC 2.6.1.5); aromatic-amino-acid transaminase (EC 2.6.1.57). Genes: Tat (CALNIC_R05751, A0A7K6T074)
  L-tyrosine + 2-oxoglutarate = 3-(4-hydroxyphenyl)pyruvate + L-glutamate [RHEA:15093]
Step 4 of 6: homogentisate 1,2-dioxygenase (EC 1.13.11.5). Genes: Hgd (CALNIC_R13290, A0A7K6SSF3)
  homogentisate + O2 = 4-maleylacetoacetate + H(+) [RHEA:15449]
Step 5 of 6: maleylacetoacetate isomerase (EC 5.2.1.2); glutathione transferase (EC 2.5.1.18). Genes: Gstz1 (CALNIC_R11393, A0A7K6SZ72)
  4-maleylacetoacetate = 4-fumarylacetoacetate [RHEA:14817]
  RX + glutathione = an S-substituted glutathione + a halide anion + H(+) [RHEA:16437]
Step 6 of 6: fumarylacetoacetase (EC 3.7.1.2). Genes: Fah (CALNIC_R09171, A0A7K6SX60)
  4-fumarylacetoacetate + H2O = acetoacetate + fumarate + H(+) [RHEA:10244]

Pathway: L-phenylalanine degradation (amino-acid degradation) in Caloenas nicobarica.
